L-arginine biosynthesis in Bifidobacterium thermophilum RBL67

Class: Amino-acid biosynthesis. Proteins placed by automatic annotation (unreviewed entries).

Sub-pathway: N(2)-acetyl-L-ornithine from L-glutamate
Step 1 of 4: amino-acid N-acetyltransferase (EC 2.3.1.1); glutamate N-acetyltransferase (EC 2.3.1.35). Genes: argJ (D805_1763, M4RET5)
  L-glutamate + acetyl-CoA = N-acetyl-L-glutamate + CoA + H(+) [RHEA:24292]
  N(2)-acetyl-L-ornithine + L-glutamate = N-acetyl-L-glutamate + L-ornithine [RHEA:15349]
Step 2 of 4: acetylglutamate kinase (EC 2.7.2.8). Genes: argB (D805_1762, M4RIP0)
  N-acetyl-L-glutamate + ATP = N-acetyl-L-glutamyl 5-phosphate + ADP [RHEA:14629]
Step 3 of 4: N-acetyl-gamma-glutamyl-phosphate reductase (EC 1.2.1.38). Genes: argC (D805_1764, M4RES0)
  N-acetyl-L-glutamate 5-semialdehyde + phosphate + NADP(+) = N-acetyl-L-glutamyl 5-phosphate + NADPH + H(+) [RHEA:21588]
Step 4 of 4: acetylornithine transaminase (EC 2.6.1.11). Genes: argD (D805_1761, M4RHI6)
  N(2)-acetyl-L-ornithine + 2-oxoglutarate = N-acetyl-L-glutamate 5-semialdehyde + L-glutamate [RHEA:18049]

Sub-pathway: carbamoyl phosphate from bicarbonate
Step 1 of 1: carbamoyl-phosphate synthase (glutamine-hydrolyzing) (EC 6.3.5.5). Genes: carA (D805_1167, M4RGX2)
  hydrogencarbonate + L-glutamine + 2 ATP + H2O = carbamoyl phosphate + L-glutamate + 2 ADP + phosphate + 2 H(+) [RHEA:18633]
  L-glutamine + H2O = L-glutamate + NH4(+) [RHEA:15889]
Step 1 of 1: carbamoyl-phosphate synthase (glutamine-hydrolyzing) (EC 6.3.5.5); carbamoyl-phosphate synthase (ammonia) (EC 6.3.4.16). Genes: carB (D805_1166, M4RFV1)
  hydrogencarbonate + L-glutamine + 2 ATP + H2O = carbamoyl phosphate + L-glutamate + 2 ADP + phosphate + 2 H(+) [RHEA:18633]
  hydrogencarbonate + NH4(+) + 2 ATP = carbamoyl phosphate + 2 ADP + phosphate + 2 H(+) [RHEA:18029]

Sub-pathway: L-arginine from L-ornithine and carbamoyl phosphate
Step 2 of 3: argininosuccinate synthase (EC 6.3.4.5). Genes: argG (D805_1757, M4RIN8)
  L-citrulline + L-aspartate + ATP = 2-(N(omega)-L-arginino)succinate + AMP + diphosphate + H(+) [RHEA:10932]
Step 3 of 3: argininosuccinate lyase (EC 4.3.2.1). Genes: argH (D805_1756, M4RHI1)
  2-(N(omega)-L-arginino)succinate = fumarate + L-arginine [RHEA:24020]

Not placed at a step:
Other members. Genes: argR (D805_1759, M4RER5)
